Pathway: Metabolism of xenobiotics by cytochrome P450 - Homarus americanus (American lobster)
KEGG pathway hame00980
Organism: Homarus americanus (American lobster) (Eukaryotes > Animals > other Arthropods > Crustaceans)
Projected from a reference pathway through KEGG orthologs, so not all of it need apply to this organism.
Class: Metabolism > Xenobiotics biodegradation and metabolism

## Reactions
- (1R,2S)-Naphthalene 1,2-oxide => (1R)-Hydroxy-(2R)-glutathionyl-1,2-dihydronaphthalene. (1R,2S)-Naphthalene 1,2-oxide + Glutathione <=> (1R)-Hydroxy-(2R)-glutathionyl-1,2-dihydronaphthalene (R07002, EC 2.5.1.18). Catalysed by glutathione S-transferase: 121853253, 121855619, 121855624, 121857355, 121860905, 121860993, 121871517, 121872925, 121873350, 121875339, 121875445, 121878606, 121880273, 121880283, 121880292; prostaglandin-H2 D-isomerase / glutathione transferase: 121854230, 121864671, 121874596; glutathione S-transferase kappa 1: 121860143.
- (1R,2S)-Naphthalene 1,2-oxide => 1,2-Dihydronaphthalene-1,2-diol. (1R,2S)-Naphthalene 1,2-oxide + H2O <=> 1,2-Dihydronaphthalene-1,2-diol (R07013, EC 3.3.2.9). Catalysed by microsomal epoxide hydrolase: 121867766.
- 1,2-Dihydronaphthalene-1,2-diol => Naphthalene-1,2-diol. 1,2-Dihydronaphthalene-1,2-diol + NADP+ <=> Naphthalene-1,2-diol + NADPH + H+ (R07015, EC 1.3.1.20). Catalysed by dihydrodiol dehydrogenase / D-xylose 1-dehydrogenase (NADP): 121862129.
- (1S,2R)-Naphthalene 1,2-oxide => (1R)-Glutathionyl-(2R)-hydroxy-1,2-dihydronaphthalene. (1S,2R)-Naphthalene 1,2-oxide + Glutathione <=> (1R)-Glutathionyl-(2R)-hydroxy-1,2-dihydronaphthalene (R07003, EC 2.5.1.18). Catalysed by glutathione S-transferase: 121853253, 121855619, 121855624, 121857355, 121860905, 121860993, 121871517, 121872925, 121873350, 121875339, 121875445, 121878606, 121880273, 121880283, 121880292; prostaglandin-H2 D-isomerase / glutathione transferase: 121854230, 121864671, 121874596; glutathione S-transferase kappa 1: 121860143.
- (1S,2R)-Naphthalene 1,2-oxide => (1S)-Hydroxy-(2S)-glutathionyl-1,2-dihydronaphthalene. (1S,2R)-Naphthalene 1,2-oxide + Glutathione <=> (1S)-Hydroxy-(2S)-glutathionyl-1,2-dihydronaphthalene (R07004, EC 2.5.1.18). Catalysed by glutathione S-transferase: 121853253, 121855619, 121855624, 121857355, 121860905, 121860993, 121871517, 121872925, 121873350, 121875339, 121875445, 121878606, 121880273, 121880283, 121880292; prostaglandin-H2 D-isomerase / glutathione transferase: 121854230, 121864671, 121874596; glutathione S-transferase kappa 1: 121860143.
- (1S,2R)-Naphthalene 1,2-oxide => 1,2-Dihydronaphthalene-1,2-diol. (1S,2R)-Naphthalene 1,2-oxide + H2O <=> 1,2-Dihydronaphthalene-1,2-diol (R07014, EC 3.3.2.9). Catalysed by microsomal epoxide hydrolase: 121867766.
- 1-Nitronaphthalene-7,8-oxide => 1-Nitro-7-hydroxy-8-glutathionyl-7,8-dihydronaphthalene. 1-Nitronaphthalene-7,8-oxide + Glutathione <=> 1-Nitro-7-hydroxy-8-glutathionyl-7,8-dihydronaphthalene (R07023, EC 2.5.1.18). Catalysed by glutathione S-transferase: 121853253, 121855619, 121855624, 121857355, 121860905, 121860993, 121871517, 121872925, 121873350, 121875339, 121875445, 121878606, 121880273, 121880283, 121880292; prostaglandin-H2 D-isomerase / glutathione transferase: 121854230, 121864671, 121874596; glutathione S-transferase kappa 1: 121860143.
- 1-Nitronaphthalene-7,8-oxide => 1-Nitro-7-glutathionyl-8-hydroxy-7,8-dihydronaphthalene. 1-Nitronaphthalene-7,8-oxide + Glutathione <=> 1-Nitro-7-glutathionyl-8-hydroxy-7,8-dihydronaphthalene (R07024, EC 2.5.1.18). Catalysed by glutathione S-transferase: 121853253, 121855619, 121855624, 121857355, 121860905, 121860993, 121871517, 121872925, 121873350, 121875339, 121875445, 121878606, 121880273, 121880283, 121880292; prostaglandin-H2 D-isomerase / glutathione transferase: 121854230, 121864671, 121874596; glutathione S-transferase kappa 1: 121860143.
- 1-Nitronaphthalene-5,6-oxide => 1-Nitro-5-hydroxy-6-glutathionyl-5,6-dihydronaphthalene. 1-Nitronaphthalene-5,6-oxide + Glutathione <=> 1-Nitro-5-hydroxy-6-glutathionyl-5,6-dihydronaphthalene (R07025, EC 2.5.1.18). Catalysed by glutathione S-transferase: 121853253, 121855619, 121855624, 121857355, 121860905, 121860993, 121871517, 121872925, 121873350, 121875339, 121875445, 121878606, 121880273, 121880283, 121880292; prostaglandin-H2 D-isomerase / glutathione transferase: 121854230, 121864671, 121874596; glutathione S-transferase kappa 1: 121860143.
- 1-Nitronaphthalene-5,6-oxide => 1-Nitro-5-glutathionyl-6-hydroxy-5,6-dihydronaphthalene. 1-Nitronaphthalene-5,6-oxide + Glutathione <=> 1-Nitro-5-glutathionyl-6-hydroxy-5,6-dihydronaphthalene (R07026, EC 2.5.1.18). Catalysed by glutathione S-transferase: 121853253, 121855619, 121855624, 121857355, 121860905, 121860993, 121871517, 121872925, 121873350, 121875339, 121875445, 121878606, 121880273, 121880283, 121880292; prostaglandin-H2 D-isomerase / glutathione transferase: 121854230, 121864671, 121874596; glutathione S-transferase kappa 1: 121860143.
- 1-Nitronaphthalene-5,6-oxide => 1-Nitro-5,6-dihydroxy-dihydronaphthalene. 1-Nitronaphthalene-5,6-oxide + H2O <=> 1-Nitro-5,6-dihydroxy-dihydronaphthalene (R07027, EC 3.3.2.9). Catalysed by microsomal epoxide hydrolase: 121867766.
- Bromobenzene-3,4-oxide => 3,4-Dihydro-3-hydroxy-4-S-glutathionyl bromobenzene. Bromobenzene-3,4-oxide + Glutathione <=> 3,4-Dihydro-3-hydroxy-4-S-glutathionyl bromobenzene (R07069, EC 2.5.1.18). Catalysed by glutathione S-transferase: 121853253, 121855619, 121855624, 121857355, 121860905, 121860993, 121871517, 121872925, 121873350, 121875339, 121875445, 121878606, 121880273, 121880283, 121880292; prostaglandin-H2 D-isomerase / glutathione transferase: 121854230, 121864671, 121874596; glutathione S-transferase kappa 1: 121860143.
- Bromobenzene-3,4-oxide => Bromobenzene-3,4-dihydrodiol. Bromobenzene-3,4-oxide + H2O <=> Bromobenzene-3,4-dihydrodiol (R07071, EC 3.3.2.9). Catalysed by microsomal epoxide hydrolase: 121867766.
- Bromobenzene-2,3-oxide => 2,3-Dihydro-2-S-glutathionyl-3-hydroxy bromobenzene. Bromobenzene-2,3-oxide + Glutathione <=> 2,3-Dihydro-2-S-glutathionyl-3-hydroxy bromobenzene (R07070, EC 2.5.1.18). Catalysed by glutathione S-transferase: 121853253, 121855619, 121855624, 121857355, 121860905, 121860993, 121871517, 121872925, 121873350, 121875339, 121875445, 121878606, 121880273, 121880283, 121880292; prostaglandin-H2 D-isomerase / glutathione transferase: 121854230, 121864671, 121874596; glutathione S-transferase kappa 1: 121860143.
- Bromobenzene-2,3-oxide => Bromobenzene-2,3-dihydrodiol. Bromobenzene-2,3-oxide + H2O <=> Bromobenzene-2,3-dihydrodiol (R07072, EC 3.3.2.9). Catalysed by microsomal epoxide hydrolase: 121867766.
- Benzo[a]pyrene-7,8-oxide => Benzo[a]pyrene-7,8-dihydrodiol. Benzo[a]pyrene-7,8-oxide + H2O <=> Benzo[a]pyrene-7,8-dihydrodiol (R07082, EC 3.3.2.9). Catalysed by microsomal epoxide hydrolase: 121867766.
- Benzo[a]pyrene-7,8-dihydrodiol => 7,8-Dihydro-7-hydroxy-8-S-glutathionyl-benzo[a]pyrene. Benzo[a]pyrene-7,8-dihydrodiol + Glutathione <=> 7,8-Dihydro-7-hydroxy-8-S-glutathionyl-benzo[a]pyrene + H2O (R07084, EC 2.5.1.18). Catalysed by glutathione S-transferase: 121853253, 121855619, 121855624, 121857355, 121860905, 121860993, 121871517, 121872925, 121873350, 121875339, 121875445, 121878606, 121880273, 121880283, 121880292; prostaglandin-H2 D-isomerase / glutathione transferase: 121854230, 121864671, 121874596; glutathione S-transferase kappa 1: 121860143.
- Benzo[a]pyrene-4,5-oxide => 4,5-Dihydro-4-hydroxy-5-S-glutathionyl-benzo[a]pyrene. Benzo[a]pyrene-4,5-oxide + Glutathione <=> 4,5-Dihydro-4-hydroxy-5-S-glutathionyl-benzo[a]pyrene (R07083, EC 2.5.1.18). Catalysed by glutathione S-transferase: 121853253, 121855619, 121855624, 121857355, 121860905, 121860993, 121871517, 121872925, 121873350, 121875339, 121875445, 121878606, 121880273, 121880283, 121880292; prostaglandin-H2 D-isomerase / glutathione transferase: 121854230, 121864671, 121874596; glutathione S-transferase kappa 1: 121860143.
- 2,2-Dichloroacetaldehyde => S-(2,2-Dichloro-1-hydroxy)ethyl glutathione. 2,2-Dichloroacetaldehyde + Glutathione <=> S-(2,2-Dichloro-1-hydroxy)ethyl glutathione (R07091, EC 2.5.1.18). Catalysed by glutathione S-transferase: 121853253, 121855619, 121855624, 121857355, 121860905, 121860993, 121871517, 121872925, 121873350, 121875339, 121875445, 121878606, 121880273, 121880283, 121880292; prostaglandin-H2 D-isomerase / glutathione transferase: 121854230, 121864671, 121874596; glutathione S-transferase kappa 1: 121860143.
- 1,1-Dichloroethylene epoxide => 2-(S-Glutathionyl)acetyl chloride. 1,1-Dichloroethylene epoxide + Glutathione <=> 2-(S-Glutathionyl)acetyl chloride + Hydrochloric acid (R07092, EC 2.5.1.18). Catalysed by glutathione S-transferase: 121853253, 121855619, 121855624, 121857355, 121860905, 121860993, 121871517, 121872925, 121873350, 121875339, 121875445, 121878606, 121880273, 121880283, 121880292; prostaglandin-H2 D-isomerase / glutathione transferase: 121854230, 121864671, 121874596; glutathione S-transferase kappa 1: 121860143.
- 2-(S-Glutathionyl)acetyl chloride => 2-(S-Glutathionyl)acetyl glutathione. 2-(S-Glutathionyl)acetyl chloride + Glutathione <=> 2-(S-Glutathionyl)acetyl glutathione + Hydrochloric acid (R07094, EC 2.5.1.18). Catalysed by glutathione S-transferase: 121853253, 121855619, 121855624, 121857355, 121860905, 121860993, 121871517, 121872925, 121873350, 121875339, 121875445, 121878606, 121880273, 121880283, 121880292; prostaglandin-H2 D-isomerase / glutathione transferase: 121854230, 121864671, 121874596; glutathione S-transferase kappa 1: 121860143.
- Chloroacetyl chloride => S-(2-Chloroacetyl)glutathione. Chloroacetyl chloride + Glutathione <=> S-(2-Chloroacetyl)glutathione + Hydrochloric acid (R07093, EC 2.5.1.18). Catalysed by glutathione S-transferase: 121853253, 121855619, 121855624, 121857355, 121860905, 121860993, 121871517, 121872925, 121873350, 121875339, 121875445, 121878606, 121880273, 121880283, 121880292; prostaglandin-H2 D-isomerase / glutathione transferase: 121854230, 121864671, 121874596; glutathione S-transferase kappa 1: 121860143.
- Chloral hydrate => Trichloroacetate. Chloral hydrate + NAD+ <=> Trichloroacetate + NADH + H+ (R07104, EC 1.2.1.5). Catalysed by aldehyde dehydrogenase (NAD(P)+): 121856271, 121866100.
- Chloral hydrate => Trichloroethanol. Chloral hydrate + NADH + H+ <=> Trichloroethanol + NAD+ + H2O (R07105, EC 1.1.1.1). Catalysed by S-(hydroxymethyl)glutathione dehydrogenase / alcohol dehydrogenase: Fdh (121857888).
- Trichloroethanol <=> Trichloroethanol glucuronide. Trichloroethanol + UDP-glucuronate <=> Trichloroethanol glucuronide + UDP (R07106, EC 2.4.1.17). Catalysed by glucuronosyltransferase: 121856452, 121857483, 121858207, 121859298, 121866129, 121867542, 121871301, 121873672, 121873673, 121873674.
- Trichloroethene => S-(1,2-Dichlorovinyl)glutathione. Trichloroethene + Glutathione <=> S-(1,2-Dichlorovinyl)glutathione + Hydrochloric acid (R07100, EC 2.5.1.18). Catalysed by glutathione S-transferase: 121853253, 121855619, 121855624, 121857355, 121860905, 121860993, 121871517, 121872925, 121873350, 121875339, 121875445, 121878606, 121880273, 121880283, 121880292; prostaglandin-H2 D-isomerase / glutathione transferase: 121854230, 121864671, 121874596; glutathione S-transferase kappa 1: 121860143.
- 2-Bromoacetaldehyde => S-(Formylmethyl)glutathione. 2-Bromoacetaldehyde + Glutathione <=> S-(Formylmethyl)glutathione + Hydrobromic acid (R07116, EC 2.5.1.18). Catalysed by glutathione S-transferase: 121853253, 121855619, 121855624, 121857355, 121860905, 121860993, 121871517, 121872925, 121873350, 121875339, 121875445, 121878606, 121880273, 121880283, 121880292; prostaglandin-H2 D-isomerase / glutathione transferase: 121854230, 121864671, 121874596; glutathione S-transferase kappa 1: 121860143.
- 1,2-Dibromoethane => Glutathione episulfonium ion. 1,2-Dibromoethane + Glutathione + H+ <=> Glutathione episulfonium ion + 2 Hydrobromic acid (R07113, EC 2.5.1.18). Catalysed by glutathione S-transferase: 121853253, 121855619, 121855624, 121857355, 121860905, 121860993, 121871517, 121872925, 121873350, 121875339, 121875445, 121878606, 121880273, 121880283, 121880292; prostaglandin-H2 D-isomerase / glutathione transferase: 121854230, 121864671, 121874596; glutathione S-transferase kappa 1: 121860143.
- Aflatoxin B1-exo-8,9-epoxide => Aflatoxin B1exo-8,9-epoxide-GSH. Aflatoxin B1-exo-8,9-epoxide + Glutathione <=> Aflatoxin B1exo-8,9-epoxide-GSH (R09409, EC 2.5.1.18). Catalysed by glutathione S-transferase: 121853253, 121855619, 121855624, 121857355, 121860905, 121860993, 121871517, 121872925, 121873350, 121875339, 121875445, 121878606, 121880273, 121880283, 121880292; prostaglandin-H2 D-isomerase / glutathione transferase: 121854230, 121864671, 121874596; glutathione S-transferase kappa 1: 121860143.
- Aflatoxin B1-exo-8,9-epoxide => Aflatoxin B1 diol. Aflatoxin B1-exo-8,9-epoxide + H2O <=> Aflatoxin B1 diol (R09410, EC 3.3.2.9). Catalysed by microsomal epoxide hydrolase: 121867766.
- 1a,11b-Dihydro-4,9-dimethylbenz[a]anthra[3,4-b]oxirene => trans-3,4-Dihydro-3,4-dihydroxy-7,12-dimethylbenz[a]anthracene. 1a,11b-Dihydro-4,9-dimethylbenz[a]anthra[3,4-b]oxirene + H2O <=> trans-3,4-Dihydro-3,4-dihydroxy-7,12-dimethylbenz[a]anthracene (R09417, EC 3.3.2.9). Catalysed by microsomal epoxide hydrolase: 121867766.
- 4-(N-Nitrosomethylamino)-1-(3-pyridyl)-1-butanone => 4-(Methylnitrosamino)-1-(3-pyridyl)-1-butanol. 4-(N-Nitrosomethylamino)-1-(3-pyridyl)-1-butanone + NADPH + H+ <=> 4-(Methylnitrosamino)-1-(3-pyridyl)-1-butanol + NADP+ (R09420, EC 1.1.1.184). Catalysed by carbonyl reductase 1: 121858864; carbonyl reductase 3: 121872744.
- Links 4-(Methylnitrosamino)-1-(3-pyridyl)-1-butanol and 4-(Methylnitrosamino)-1-(3-pyridyl)-1-butanol glucuronide. 4-(Methylnitrosamino)-1-(3-pyridyl)-1-butanol + UDP-glucuronate <=> 4-(Methylnitrosamino)-1-(3-pyridyl)-1-butanol glucuronide + UDP (R09426, EC 2.4.1.17). Catalysed by glucuronosyltransferase: 121856452, 121857483, 121858207, 121859298, 121866129, 121867542, 121871301, 121873672, 121873673, 121873674.
- Links 4-(Methylnitrosamino)-1-(3-pyridyl)-1-butanol and NNAL-N-glucuronide. 4-(Methylnitrosamino)-1-(3-pyridyl)-1-butanol + UDP-glucuronate <=> NNAL-N-glucuronide + UDP (R09427, EC 2.4.1.17). Catalysed by glucuronosyltransferase: 121856452, 121857483, 121858207, 121859298, 121866129, 121867542, 121871301, 121873672, 121873673, 121873674.
- 7,12-Dimethylbenz[a]anthracene 5,6-oxide => trans-5,6-Dihydro-5,6-dihydroxy-7,12-dimethylbenz[a]anthracene. 7,12-Dimethylbenz[a]anthracene 5,6-oxide + H2O <=> trans-5,6-Dihydro-5,6-dihydroxy-7,12-dimethylbenz[a]anthracene (R09443, EC 3.3.2.9). Catalysed by microsomal epoxide hydrolase: 121867766.
